A KEGG organism pathway
Organism: Helicobacter suis (Prokaryotes > Bacteria > Campylobacterota > Helicobacter)
Genes are placed on KEGG's reference pathway by orthology. The organism may not use every step.

Genes:
- dnaK (NHP194022_04160): molecular chaperone DnaK [K04043]
- groL (NHP194022_11350): 60 kDa chaperonin [K04077; EC 5.6.1.7]
- htpG (NHP194022_10340): molecular chaperone HtpG [K04079]

This pathway is Integrated stress response (ISR) signaling pathway - Helicobacter suis.
KEGG pathway hsh04156
Class: Cellular Processes > Cell growth and death
